# Cell wall organisation > pectin > rhamnogalacturonan II > biosynthesis > 2-keto-3-deoxymanno-octulosonic acid (KDO) biosynthesis

Organism: Helianthus annuus
Source: MapMan bin assignment (PLAZA 5.0)

Cell wall organisation > pectin > rhamnogalacturonan II > biosynthesis > 2-keto-3-deoxymanno-octulosonic acid (KDO) biosynthesis > D-arabinose-5-phosphate isomerase (1):
HanXRQChr17g0542071

Cell wall organisation > pectin > rhamnogalacturonan II > biosynthesis > 2-keto-3-deoxymanno-octulosonic acid (KDO) biosynthesis > KDO-8-phosphate synthase (1):
HanXRQChr14g0449761

Cell wall organisation > pectin > rhamnogalacturonan II > biosynthesis > 2-keto-3-deoxymanno-octulosonic acid (KDO) biosynthesis > CMP-KDO synthetase (1):
HanXRQChr11g0328431

Identifier: 21.3.3.1.2
Parent bin: Cell wall organisation > pectin > rhamnogalacturonan II > biosynthesis
Child terms with annotated genes: Cell wall organisation > pectin > rhamnogalacturonan II > biosynthesis > 2-keto-3-deoxymanno-octulosonic acid (KDO) biosynthesis > D-arabinose-5-phosphate isomerase (1); Cell wall organisation > pectin > rhamnogalacturonan II > biosynthesis > 2-keto-3-deoxymanno-octulosonic acid (KDO) biosynthesis > KDO-8-phosphate synthase (1); Cell wall organisation > pectin > rhamnogalacturonan II > biosynthesis > 2-keto-3-deoxymanno-octulosonic acid (KDO) biosynthesis > CMP-KDO synthetase (1)
